A KEGG organism pathway
Organism: Magallana gigas (Pacific oyster) (Eukaryotes > Animals > other Protostomes > Mollusks)
Genes are placed on KEGG's reference pathway by orthology. The organism may not use every step.

## Reactions
* Tamoxifen (INN) => Tamoxifen N-oxide. Tamoxifen + Oxygen + NADPH + H+ <=> Tamoxifen N-oxide + NADP+ + H2O (R08266, EC 1.14.13.8). Catalysed by dimethylaniline monooxygenase (N-oxide forming) / hypotaurine monooxygenase: 105320342, 105321498, 105322516, 105325289, 105330090, 105330091, 105330880, 105336078.
* Aldophosphamide => 4-Glutathionyl cyclophosphamide. Aldophosphamide + Glutathione <=> 4-Glutathionyl cyclophosphamide + H2O (R08280, EC 2.5.1.18). Catalysed by glutathione S-transferase: 105318451, 105318598, 105321029, 105321515, 105321516, 105323273, 105323777, 105323979, 105329720, 105330333, 105330981, 105331625, 105333880, 105333884, 105333994, 105334487, 105337533, 105337535, 105338129, 105338130, 105338317, 105342120, 105343939, 105343940, 105346568, 105346569, 117682167; prostaglandin-H2 D-isomerase / glutathione transferase: 105318889, 105320554, 105334338, 105340488, 117682165, 117692981; glutathione S-transferase kappa 1: 105325336; glutathione S-transferase P: 105320049, 105323725.
* Aldophosphamide => Alcophosphamide. Aldophosphamide + NADH + H+ <=> Alcophosphamide + NAD+ (R08281, EC 1.1.1.1). Catalysed by S-(hydroxymethyl)glutathione dehydrogenase / alcohol dehydrogenase: 105336470.
* Aldophosphamide => Carboxyphosphamide. Aldophosphamide + NAD+ + H2O <=> Carboxyphosphamide + NADH + H+ (R08282, EC 1.2.1.5). Catalysed by aldehyde dehydrogenase (NAD(P)+): 105330234.
* Aldophosphamide => Carboxyphosphamide. Aldophosphamide + NADP+ + H2O <=> Carboxyphosphamide + NADPH + H+ (R08283, EC 1.2.1.5). Catalysed by aldehyde dehydrogenase (NAD(P)+): 105330234.
* 2-Phenyl-1,3-propanediol monocarbamate => 3-Carbamoyl-2-phenylpropionaldehyde. 2-Phenyl-1,3-propanediol monocarbamate + NAD+ <=> 3-Carbamoyl-2-phenylpropionaldehyde + NADH + H+ (R08306, EC 1.1.1.1). Catalysed by S-(hydroxymethyl)glutathione dehydrogenase / alcohol dehydrogenase: 105336470.
* 3-Carbamoyl-2-phenylpropionaldehyde => 3-Carbamoyl-2-phenylpropionic acid. 3-Carbamoyl-2-phenylpropionaldehyde + NAD+ + H2O <=> 3-Carbamoyl-2-phenylpropionic acid + NADH + H+ (R08307, EC 1.2.1.5). Catalysed by aldehyde dehydrogenase (NAD(P)+): 105330234.
* 4-Hydroxy-5-phenyltetrahydro-1,3-oxazin-2-one => 5-Phenyl-1,3-oxazinane-2,4-dione. 4-Hydroxy-5-phenyltetrahydro-1,3-oxazin-2-one + NAD+ <=> 5-Phenyl-1,3-oxazinane-2,4-dione + NADH + H+ (R08310, EC 1.1.1.1). Catalysed by S-(hydroxymethyl)glutathione dehydrogenase / alcohol dehydrogenase: 105336470.
* Carbamazepine (JP19/USP/INN) => Carbamazepine-10,11-epoxide. Carbamazepine + NADPH + H+ + Oxygen <=> Carbamazepine-10,11-epoxide + NADP+ + H2O (R08312, EC 1.14.14.1). Catalysed by cytochrome P450 family 2 subfamily C8: 105344043.
* Didemethylcitalopram => Citalopram aldehyde. Didemethylcitalopram + H2O + Oxygen <=> Citalopram aldehyde + Ammonia + Hydrogen peroxide (R08348, EC 1.4.3.4). Catalysed by monoamine oxidase: 105318480, 105321028, Maoa (105345865), 105345900.
* Demethylcitalopram => Citalopram aldehyde. Demethylcitalopram + Oxygen + H2O <=> Citalopram aldehyde + Methylamine + Hydrogen peroxide (R08347, EC 1.4.3.4). Catalysed by monoamine oxidase: 105318480, 105321028, Maoa, 105345900.
* Citalopram (USP/INN) => Citalopram aldehyde. Citalopram + Oxygen + H2O <=> Citalopram aldehyde + Dimethylamine + Hydrogen peroxide (R08346, EC 1.4.3.4). Catalysed by monoamine oxidase: 105318480, 105321028, Maoa, 105345900.

Name of this pathway: Drug metabolism - cytochrome P450 - Magallana gigas (Pacific oyster)
KEGG pathway crg00982
Class: Metabolism > Xenobiotics biodegradation and metabolism
